Biotin biosynthesis in Stappia indica PHM037

Genome GCF_009789575.1 (Alphaproteobacteria); 6 of 8 orthologous groups present.

- UbiE, Ubiquinone/menaquinone biosynthesis C-methylase UbiE/MenG (COG2226): GH266_RS03375 (WP_158192635.1, 221 aa), GH266_RS03865 (WP_158192724.1, 251 aa), GH266_RS06845 (WP_158193228.1, 352 aa), GH266_RS07790 (WP_158193387.1, 234 aa), GH266_RS07800 (WP_158193389.1, 273 aa), GH266_RS08470 (WP_158193502.1, 231 aa), GH266_RS11010 (WP_244953825.1, 295 aa), GH266_RS11270 (WP_158193988.1, 336 aa), GH266_RS12005 (WP_067224794.1, 187 aa), GH266_RS12010 (WP_158194116.1, 284 aa), GH266_RS15555 (WP_199270342.1, 265 aa), GH266_RS16380 (WP_158194780.1, 208 aa), GH266_RS16675 (WP_158194830.1, 212 aa), GH266_RS17115 (WP_199270358.1, 221 aa), GH266_RS17250 (WP_158194923.1, 226 aa), GH266_RS18820 (WP_158195191.1, 376 aa), GH266_RS22345 (WP_158195808.1, 280 aa), GH266_RS22410 (WP_158195821.1, 250 aa), GH266_RS22630 (WP_158195863.1, 2216 aa), GH266_RS22640 (WP_158195865.1, 546 aa)
- CypX, Cytochrome P450 (COG2124; EC 1.14.14.46): GH266_RS11505 (WP_158194029.1, 729 aa), GH266_RS13790 (WP_158194338.1, 502 aa), GH266_RS17415 (WP_158194954.1, 430 aa), GH266_RS20495 (WP_158195484.1, 418 aa)
- BioF, 7-keto-8-aminopelargonate synthetase (COG0156; EC 2.3.1.47): GH266_RS09705 (WP_158193734.1, 413 aa), GH266_RS14065 (WP_158194385.1, 406 aa), GH266_RS22290 (WP_244953738.1, 460 aa)
- BioA, Adenosylmethionine-8-amino-7-oxononanoate aminotransferase (COG0161; EC 2.6.1.62): GH266_RS08170 (WP_158193451.1, 456 aa), GH266_RS13160 (WP_158194230.1, 441 aa), GH266_RS14440 (WP_158194451.1, 440 aa), GH266_RS14490 (WP_158194459.1, 462 aa), GH266_RS14780 (WP_158194513.1, 446 aa), GH266_RS17780 (WP_158195018.1, 465 aa)
- BioB, Biotin synthase (COG0502; EC 2.8.1.6): GH266_RS14170 (WP_158194398.1, 330 aa)
- BirA2, Biotin-protein ligase (COG0340; EC 6.3.4.15): GH266_RS00210 (WP_158192102.1, 271 aa), GH266_RS01895 (WP_158196004.1, 270 aa)
Not found in this genome: BioW (COG1424), BioD (COG0132)
